MapMan bin: RNA processing > messenger ribonucleoparticle (mRNP) export > TREX/THO mRNP trafficking complex > mRNA export adaptor activities
Species: Brassica rapa
Database: MapMan bin assignment (PLAZA 5.0)
Identifier: 16.10.1.2
Parent bin: RNA processing > messenger ribonucleoparticle (mRNP) export > TREX/THO mRNP trafficking complex
Child terms with annotated genes: RNA processing > messenger ribonucleoparticle (mRNP) export > TREX/THO mRNP trafficking complex > mRNA export adaptor activities > mRNA-binding adaptor (ALY/Tho4) (5); RNA processing > messenger ribonucleoparticle (mRNP) export > TREX/THO mRNP trafficking complex > mRNA export adaptor activities > UAP56-associated factor (UIEF) (1)

RNA processing > messenger ribonucleoparticle (mRNP) export > TREX/THO mRNP trafficking complex > mRNA export adaptor activities > mRNA-binding adaptor (ALY/Tho4) (5):
BraA03t09462Z, BraA04t16756Z, BraA07t30959Z, BraA10t43798Z, BraA10t45344Z

RNA processing > messenger ribonucleoparticle (mRNP) export > TREX/THO mRNP trafficking complex > mRNA export adaptor activities > UAP56-associated factor (UIEF) (1):
BraA01t01460Z
